Organism: Candidatus Xianfuyuplasma coldseepsis. Proteins placed by automatic annotation (unreviewed entries).

Sub-pathway: L-isoleucine from 2-oxobutanoate
Step 4 of 4: branched-chain-amino-acid transaminase (EC 2.6.1.42). Genes: G4Z02_00055 (A0A7L7KQW4)
  L-leucine + 2-oxoglutarate = 4-methyl-2-oxopentanoate + L-glutamate [RHEA:18321]
  L-isoleucine + 2-oxoglutarate = (S)-3-methyl-2-oxopentanoate + L-glutamate [RHEA:24801]
  L-valine + 2-oxoglutarate = 3-methyl-2-oxobutanoate + L-glutamate [RHEA:24813]

Pathway: L-isoleucine biosynthesis (amino-acid biosynthesis) in Candidatus Xianfuyuplasma coldseepsis.
